# Protein modification > S-nitrosylation > S-nitrosoglutathione reductase (GSNOR)

Organism: Cucumis sativus
Source: MapMan bin assignment (MapMan store resource 536)

Genes assigned to this bin (1):
- csav3_6g007280

Identifier: 18.7.1
Parent bin: Protein modification > S-nitrosylation
